Solute transport > carrier-mediated transport > MFS superfamily > phosphate transporter (PHT1)
Salvia bowleyana, MapMan bin assignment (PLAZA 5.0)

Identifier: 24.2.2.6
Parent bin: Solute transport > carrier-mediated transport > MFS superfamily

Genes assigned to this bin (15):
- SalBow1G5330
- SalBow2G0458
- SalBow2G1259
- SalBow2G2045
- SalBow2G2743
- SalBow2G2885
- SalBow3G4491
- SalBow5G1054
- SalBow5G4490
- SalBow5G4924
- SalBow5G5177
- SalBow6G1741
- SalBow7G0394
- SalBow7G1280
- SalBow8G3088
